Organism: Streptomyces angustmyceticus. Proteins placed by automatic annotation (unreviewed entries).

Sub-pathway: dimethylallyl diphosphate from (2E)-4-hydroxy-3-methylbutenyl diphosphate
Step 1 of 1: 4-hydroxy-3-methylbut-2-enyl diphosphate reductase (EC 1.17.7.4). Genes: ispH (San01_28430, A0A5J4LFX7)
  isopentenyl diphosphate + 2 oxidized [2Fe-2S]-[ferredoxin] + H2O = (2E)-4-hydroxy-3-methylbut-2-enyl diphosphate + 2 reduced [2Fe-2S]-[ferredoxin] + 2 H(+) [RHEA:24488]
  dimethylallyl diphosphate + 2 oxidized [2Fe-2S]-[ferredoxin] + H2O = (2E)-4-hydroxy-3-methylbut-2-enyl diphosphate + 2 reduced [2Fe-2S]-[ferredoxin] + 2 H(+) [RHEA:24825]

Sub-pathway: dimethylallyl diphosphate from isopentenyl diphosphate
Step 1 of 1: isopentenyl-diphosphate Delta-isomerase (EC 5.3.3.2). Genes: idi (San01_15460, A0A5J4LBV0)
  isopentenyl diphosphate = dimethylallyl diphosphate [RHEA:23284]

Pathway: dimethylallyl diphosphate biosynthesis (isoprenoid biosynthesis) in Streptomyces angustmyceticus.
